Response to salinity

Organism: Phaseolus vulgaris
Source: Plant Reactome R-PVU-9638808

Inferred computationally, by protein orthology, from the curated rice pathway; names of forms and residue numbers follow that pathway's proteins.

Part of: Responses to stimuli: abiotic stimuli and stresses
Sub-pathways:
- Abscisic acid (ABA) mediated signaling
- TF network involved in salinity response

Genes (sub-pathways included) (38): ABI5, LOC137806781, LOC137807202, LOC137808759, LOC137810141, LOC137810276, LOC137811551, LOC137812308, LOC137812376, LOC137813521, LOC137814565, LOC137815010, LOC137815157, LOC137816664, LOC137820244, LOC137821165, LOC137821326, LOC137821454, LOC137823141, LOC137825507, LOC137825531, LOC137825800, LOC137826196, LOC137827004, LOC137832373, LOC137835172, LOC137835379, LOC137836916, MPK16, MPK3, OST1, PHAVU_003G045600g, PHAVU_005G124200g, PHAVU_008G176300g, PHAVU_011G013900g, PHAVU_011G1818001g, SNRK2.3, WRKY49